Lipid metabolism > lipid degradation > glycerol metabolism > FAD-dependent glycerol-3-phosphate dehydrogenase
Quercus lobata, MapMan bin assignment (PLAZA 5.0)

Identifier: 5.7.4.4
Parent bin: Lipid metabolism > lipid degradation > glycerol metabolism

Genes assigned to this bin (2):
- SDP6 (FAD-dependent oxidoreductase family protein)
- LOC115958124 (glycerol-3-phosphate dehydrogenase SDP6, mitochondrial-like)
